A KEGG organism pathway
Organism: Leucoraja erinaceus (little skate) (Eukaryotes > Animals > other Vertebrates > Cartilaginous fishes)
Derived from the reference map by orthology, which does not show that the pathway is active here.

Interactions and regulation (reference wiring, genes placed by orthology)
- trim25 activates rigi by ubiquitination.
- cyld/129706124 [CYLD] inhibits rigi.
- The complex of atg5 + atg12 binds rigi.
- ddx3xa binds tbk1/ikbke.
- adar inhibits RNA.
- dhx58 inhibits rigi.
- dhx58 activates ifih1.
- tkfc/129705831 [DAK] inhibits ifih1.
- tradd binds traf3/129714099 [TRAF3], 129698825 [TANK] and ripk1l.
- traf3/129714099 [TRAF3] binds 129698825 [TANK].
- 129715155 [OTUD5] inhibits traf3/129714099 [TRAF3].
- 129693903 [TRAF2]/129694202 [TRAF2]/129711946 [TRAF2] activates map3k7.
- map3k7 indirectly activates 129702259 [NFKB1] and mapk12a group (mapk12a, mapk11, zgc:171775, 129708685 [P38], 129708686 [P38]).
- 129702259 [NFKB1] induces expression of 129710038 [IFNA] group (129710038 [IFNA], 129710039 [IFNA], 129710040 [IFNA], 129710041 [IFNA], 129710045 [IFNA], 129710046 [IFNA], 129710396 [IFNA], 129710398 [IFNA], 129710399 [IFNA], 129710400 [IFNA], 129710401 [IFNA]), 129694045 [IL8] group (129694045 [IL8], 129694046 [IL8], 129694140 [IL8], 129694472 [IL8], 129694473 [IL8], 129700134 [IL8], 129700140 [IL8], 129700151 [IL8], 129700160 [IL8], 129700171 [IL8], 129700298 [IL8], 129700427 [IL8], 129701737 [IL8], 129704131 [IL8], 129704137 [IL8], 129704146 [IL8], 129716057 [IL8]), 129694589 [TNF]/129694591 [TNF]/129715888 [TNF] and il12a/129694839 [IL12B]/129701885 [IL12B].
- The complex of 129698865 [CASP8] + 129698953 [CASP10] indirectly activates the complex of chuk + ikbkb.
- ikbkb activates nfkbiab/129714114 [NFKBIB]/129714112 [NFKBIA] by phosphorylation.
- nfkbiab/129714114 [NFKBIB]/129714112 [NFKBIA] dissociates from 129702259 [NFKB1].
- traf6 activates map3k1.
- map3k1 indirectly activates 129702259 [NFKB1], mapk10/mapk8b/129701740 [JNK] and mapk12a group.

Genes
- 129693903: TNF receptor-associated factor 2-like [K03173; EC 2.3.2.27]
- 129694045: interleukin 8 [K10030]
- 129694046: interleukin 8 [K10030]
- 129694140: interleukin 8 [K10030]
- 129694202: TNF receptor-associated factor 2-like [K03173; EC 2.3.2.27]
- 129694472: interleukin 8 [K10030]
- 129694473: interleukin 8 [K10030]
- 129694589: tumor necrosis factor superfamily, member 2 [K03156]
- 129694591: tumor necrosis factor superfamily, member 2 [K03156]
- 129694839: interleukin 12B [K05425]
- rigi (129695487): probable ATP-dependent RNA helicase DDX58 [K12646; EC 5.6.2.6]
- map3k1 (129696539): mitogen-activated protein kinase kinase kinase 1 [K04416; EC 2.7.11.25]
- atg5 (129696909): autophagy protein 5 isoform X1 [K08339]
- map3k7 (129697362): mitogen-activated protein kinase kinase kinase 7 isoform X1 [K04427; EC 2.7.11.25]
- 129698825: TRAF family member-associated NF-kappa-B activator [K12650]
- ifih1 (129698833): interferon-induced helicase C domain-containing protein 1 isoform X1 [K12647; EC 5.6.2.6]
- 129698865: caspase-8-like isoform X1 [K04398; EC 3.4.22.61]
- 129698953: caspase-8-like isoform X1 [K04400; EC 3.4.22.63]
- mapk10 (129699899): mitogen-activated protein kinase 10 isoform X1 [K04440; EC 2.7.11.24]
- 129700134: interleukin 8 [K10030]
- 129700140: interleukin 8 [K10030]
- 129700151: interleukin 8 [K10030]
- 129700160: interleukin 8 [K10030]
- 129700171: interleukin 8 [K10030]
- nfkbiab (129700231): nuclear factor of kappa light polypeptide gene enhancer in B-cells inhibitor, alpha b [K04734]
- 129700298: interleukin 8 [K10030]
- 129700427: interleukin 8 [K10030]
- traf3 (129700569): TNF receptor-associated factor 3 [K03174]
- sting1 (129701715): stimulator of interferon genes protein [K12654]
- 129701737: interleukin 8 [K10030]
- 129701740: mitogen-activated protein kinase 9 isoform X1 [K04440; EC 2.7.11.24]
- 129701885: interleukin 12B [K05425]
- 129702259: nuclear factor NF-kappa-B p105 subunit [K02580]
- ddx3xa (129702703): DEAD-box helicase 3 X-linked a isoform X1 [K11594; EC 5.6.2.7]
- il12a (129703696): interleukin-12 subunit alpha [K05406]
- 129704131: interleukin 8 [K10030]
- 129704137: interleukin 8 [K10030]
- 129704146: interleukin 8 [K10030]
- zgc:171775 (129704781): STKc_p38 domain-containing protein [K04441; EC 2.7.11.24]
- cyld (129705036): ubiquitin carboxyl-terminal hydrolase CYLD [K08601; EC 3.4.19.12]
- tradd (129705160): LOW QUALITY PROTEIN: tumor necrosis factor receptor type 1-associated DEATH domain protein [K03171]
- tkfc (129705830): triokinase/FMN cyclase [K00863; EC 2.7.1.28, 2.7.1.29, 4.6.1.15]
- 129705831: triokinase\/FMN cyclase-like isoform X1 [K00863; EC 2.7.1.28, 2.7.1.29, 4.6.1.15]
- traf6 (129705871): TNF receptor-associated factor 6 isoform X1 [K03175; EC 2.3.2.27]
- 129706124: LOW QUALITY PROTEIN: ubiquitin carboxyl-terminal hydrolase CYLD-like [K08601; EC 3.4.19.12]
- tbk1 (129706378): serine/threonine-protein kinase TBK1 [K05410; EC 2.7.11.10]
- 129706705: NFX1-type zinc finger-containing protein 1 [K27391]
- znfx1 (129707416): NFX1-type zinc finger-containing protein 1 isoform X1 [K27391]
- mapk12a (129707782): mitogen-activated protein kinase 12 [K04441; EC 2.7.11.24]
- mapk11 (129707783): mitogen-activated protein kinase 11 isoform X1 [K04441; EC 2.7.11.24]
- ripk1l (129708079): receptor-interacting serine/threonine-protein kinase 1 [K02861; EC 2.7.11.1]
- trim25 (129708485): E3 ubiquitin/ISG15 ligase TRIM25 [K10652; EC 2.3.2.27]
- ikbke (129708572): inhibitor of nuclear factor kappa-B kinase subunit epsilon [K05410; EC 2.7.11.10]
- 129708685: mitogen-activated protein kinase 14 isoform X1 [K04441; EC 2.7.11.24]
- 129708686: mitogen-activated protein kinase 13-like [K04441; EC 2.7.11.24]
- sike1 (129708819): suppressor of IKBKE 1 [K12656]
- 129710038: interferon alpha [K05414]
- 129710039: interferon alpha [K05414]
- 129710040: interferon alpha [K05414]
- 129710041: interferon alpha [K05414]
- 129710045: interferon alpha [K05414]
- 129710046: interferon alpha [K05414]
- tbkbp1 (129710168): TANK-binding kinase 1-binding protein 1 isoform X1 [K12652]
- dhx58 (129710197): probable ATP-dependent RNA helicase DHX58 [K12649; EC 5.6.2.6]
- 129710396: interferon alpha [K05414]
- 129710398: interferon alpha [K05414]
- 129710399: interferon alpha [K05414]
- 129710400: interferon alpha [K05414]
- 129710401: interferon alpha [K05414]
- 129711946: TNF receptor-associated factor 2-like isoform X1 [K03173; EC 2.3.2.27]
- azi2 (129712144): 5-azacytidine-induced protein 2 [K12651]
- nlrx1 (129712260): NLR family member X1 [K12653]
- chuk (129712925): inhibitor of nuclear factor kappa-B kinase subunit alpha [K04467; EC 2.7.11.10]
- mapk8b (129712993): mitogen-activated protein kinase 8 isoform X1 [K04440; EC 2.7.11.24]
- ikbkb (129713371): LOW QUALITY PROTEIN: inhibitor of nuclear factor kappa-B kinase subunit beta [K07209; EC 2.7.11.10]
- 129714099: TNF receptor-associated factor 3 [K03174]
- 129714112: NF-kappa-B inhibitor alpha [K04734]
- 129714114: NF-kappa-B inhibitor beta [K02581]
- pin1 (129714489): peptidyl-prolyl cis-trans isomerase NIMA-interacting 1 [K09578; EC 5.2.1.8]
- 129715155: OTU domain-containing protein 5-A-like [K12655; EC 3.4.19.12]
- adar (129715307): double-stranded RNA-specific adenosine deaminase isoform X1 [K12968; EC 3.5.4.37]
- atg12 (129715772): ubiquitin-like protein ATG12 [K08336]
- 129715888: tumor necrosis factor superfamily, member 2 [K03156]
- 129716057: interleukin 8 [K10030]

Compounds on the reference map, across all species
RNA

Name of this pathway: RIG-I-like receptor signaling pathway - Leucoraja erinaceus (little skate)
KEGG pathway leri04622
Class: Organismal Systems > Immune system

Specific families of pattern recognition receptors are responsible for detecting viral pathogens and generating innate immune responses. Non-self RNA appearing in a cell as a result of intracellular viral replication is recognized by a family of cytosolic RNA helicases termed RIG-I-like receptors (RLRs). The RLR proteins include RIG-I, MDA5, and LGP2 and are expressed in both immune and nonimmune cells. Upon recognition of viral nucleic acids, RLRs recruit specific intracellular adaptor proteins to initiate signaling pathways that lead to the synthesis of type I interferon and other inflammatory cytokines, which are important for eliminating viruses.

Related pathways
- MAPK signaling pathway; Ubiquitin mediated proteolysis; Apoptosis
